Ribosome - Panulirus ornatus (ornate spiny lobster)
KEGG pathway porn03010
Organism: Panulirus ornatus (ornate spiny lobster) (Eukaryotes > Animals > other Arthropods > Crustaceans)
The steps and any description are KEGG's general ones. This genome's genes are matched to them by orthology.
Only part of this genome's gene assignments is listed here.
Class: Genetic Information Processing > Translation

## Genes
  139748506: small subunit ribosomal RNA [K01979]
  mRpL1 (139761066): large subunit ribosomal protein L1 [K02863]
  RpL10Ab (139760532): large subunit ribosomal protein L10Ae [K02865]
  RpL10 (139765608): large subunit ribosomal protein L10e [K02866]
  mRpL11 (139756812): large subunit ribosomal protein L11 [K02867]
  RpL11 (139752180): large subunit ribosomal protein L11e [K02868]
  139748763: large ribosomal subunit protein uL11-like isoform X1 [K02870]
  RpL13A (139750923): large subunit ribosomal protein L13Ae [K02872]
  RpL13 (139764850): large subunit ribosomal protein L13e [K02873]
  mRpL14 (139758775): large subunit ribosomal protein L14 [K02874]
  RpL14 (139760186): large subunit ribosomal protein L14e [K02875]
  mRpL15 (139754771): large subunit ribosomal protein L15 [K02876]
  RpL15 (139753189): large subunit ribosomal protein L15e [K02877]
  mRpL16 (139762432): large subunit ribosomal protein L16 [K02878]
  mRpL17 (139752768): large subunit ribosomal protein L17 [K02879]
  mRpL18 (139754815): large subunit ribosomal protein L18 [K02881]
  RpL18A (139746199): large subunit ribosomal protein L18Ae [K02882]
  RpL18 (139759846): large subunit ribosomal protein L18e [K02883]
  RpL19 (139757059): large subunit ribosomal protein L19e [K02885]
  mRpL20 (139756001): large subunit ribosomal protein L20 [K02887]
  mRpL21 (139748318): large subunit ribosomal protein L21 [K02888]
  RpL21 (139756254): large subunit ribosomal protein L21e [K02889]
  mRpL22 (139751373): large subunit ribosomal protein L22 [K02890]
  RpL22 (139764493): large subunit ribosomal protein L22e [K02891]
  mRpL23 (139762471): large subunit ribosomal protein L23 [K02892]
  RpL23 (139761165): large subunit ribosomal protein L23e [K02894]
  mRpL24 (139760338): large subunit ribosomal protein L24 [K02895]
  RpL24-like (139748697): large subunit ribosomal protein L24e [K02896]
  RpL24 (139752209): large subunit ribosomal protein L24e [K02896]
  RpL26 (139759615): large subunit ribosomal protein L26e [K02898]
  mRpL27 (139763682): large subunit ribosomal protein L27 [K02899]
  RpL27A (139754773): large subunit ribosomal protein L27Ae [K02900]
  RpL27 (139761684): large subunit ribosomal protein L27e [K02901]
  RpL28 (139745994): large subunit ribosomal protein L28e [K02903]
  RpL29 (139749746): large subunit ribosomal protein L29e [K02905]
  mRpL3 (139759118): large subunit ribosomal protein L3 [K02906]
  mRpL30 (139755564): large subunit ribosomal protein L30 [K02907]
  RpL30 (139761614): large subunit ribosomal protein L30e [K02908]
  RpL31 (139754085): large subunit ribosomal protein L31e [K02910]
  mRpL32 (139755886): large subunit ribosomal protein L32 [K02911]
  RpL32 (139759039): large subunit ribosomal protein L32e [K02912]
  139767583: large subunit ribosomal protein L34e [K02915]
  RpL35A (139755577): large subunit ribosomal protein L35Ae [K02917]
  RpL35 (139764638): large subunit ribosomal protein L35e [K02918]
  RpL37A (139765189): large subunit ribosomal protein L37Ae [K02921]
  RpL37a (139759129): large subunit ribosomal protein L37e [K02922]
  RpL3 (139745836): large subunit ribosomal protein L3e [K02925]
  RpL40 (139762823): ubiquitin-large subunit ribosomal protein L40e [K02927]
  RpL36A (139764345): large subunit ribosomal protein L44e [K02929]
  RpL4 (139754156): large subunit ribosomal protein L4e [K02930]
  RpL6 (139767315): large subunit ribosomal protein L6e [K02934]
  mRpL12 (139763289): large subunit ribosomal protein L7/L12 [K02935]
  RpL7A (139761452): large subunit ribosomal protein L7Ae [K02936]
  139747322: large subunit ribosomal protein L7e [K02937]
  RpL8 (139751243): large subunit ribosomal protein L8e [K02938]
  mRpL9 (139752049): large subunit ribosomal protein L9 [K02939]
  RpL9 (139756614): large subunit ribosomal protein L9e [K02940]
  RpLP0 (139762502): large subunit ribosomal protein LP0 [K02941]
  RpLP1 (139758407): large subunit ribosomal protein LP1 [K02942]
  139748916: small subunit ribosomal protein S10e [K02947]
  mRpS11 (139756996): small subunit ribosomal protein S11 [K02948]
  RpS11 (139761961): small subunit ribosomal protein S11e [K02949]
  tko (139749102): small subunit ribosomal protein S12 [K02950]
  RpS12 (139754087): small subunit ribosomal protein S12e [K02951]
  RpS13 (139748568): small subunit ribosomal protein S13e [K02953]
  mRpS14 (139758405): small subunit ribosomal protein S14 [K02954]
  139751028: small subunit ribosomal protein S14e [K02955]
  139746602: small subunit ribosomal protein S15 [K02956]
  139748319: small subunit ribosomal protein S15Ae [K02957]
  RpS15 (139756160): small subunit ribosomal protein S15e [K02958]
  mRpS16 (139763107): small subunit ribosomal protein S16 [K02959]
  RpS16 (139750442): small subunit ribosomal protein S16e [K02960]
  mRpS17 (139763441): small subunit ribosomal protein S17 [K02961]
  RpS17 (139760633): small subunit ribosomal protein S17e [K02962]
  mRpS18C (139752111): small subunit ribosomal protein S18 [K02963]
  mRpS18A (139758070): small subunit ribosomal protein S18 [K02963]
  RpS18 (139760158): small subunit ribosomal protein S18e [K02964]
  139765293: small subunit ribosomal protein S19e [K02966]
  mRpS2 (139747097): small subunit ribosomal protein S2 [K02967]
  RpS20 (139746590): small subunit ribosomal protein S20e [K02969]
  mRpS21 (139761395): small subunit ribosomal protein S21 [K02970]
  RpS21 (139745802): small subunit ribosomal protein S21e [K02971]
  RpS23 (139750443): small subunit ribosomal protein S23e [K02973]
  RpS24 (139760187): small subunit ribosomal protein S24e [K02974]
  RpS26 (139763258): small subunit ribosomal protein S26e [K02976]
  RpS27 (139754267): small subunit ribosomal protein S27e [K02978]
  139750784: small subunit ribosomal protein S2e [K02981]
  RpS30 (139765617): small subunit ribosomal protein S30e [K02983]
  RpS3A (139750330): small subunit ribosomal protein S3Ae [K02984]
  RpS3 (139755550): small subunit ribosomal protein S3e [K02985]
  RpS4 (139748754): small subunit ribosomal protein S4e [K02987]
  mRpS5 (139753263): small subunit ribosomal protein S5 [K02988]
  mRpS6 (139749017): small subunit ribosomal protein S6 [K02990]
  RpS6 (139761111): small subunit ribosomal protein S6e [K02991]
  mRpS7 (139750983): small subunit ribosomal protein S7 [K02992]
  RpS7 (139746595): small subunit ribosomal protein S7e [K02993]
  RpS8 (139753661): small subunit ribosomal protein S8e [K02995]
  mRpS9 (139750379): small subunit ribosomal protein S9 [K02996]
  RpS9 (139766143): small subunit ribosomal protein S9e [K02997]
  sta (139762342): small subunit ribosomal protein SAe [K02998]
  Rack1 (139766003): guanine nucleotide-binding protein subunit beta-2-like 1 protein [K14753]
  139750810: peptidyl-tRNA hydrolase ICT1 (large subunit ribosomal protein L58) [K15033; EC 3.1.1.29]
  139758445: aurora kinase A-interacting protein (small subunit ribosomal protein S38) [K16830]
  mRpS22 (139763256): small subunit ribosomal protein S22 [K17401]
  mRpS23 (139758440): small subunit ribosomal protein S23 [K17402]
  mRpS24 (139753750): small subunit ribosomal protein S24 [K17403]
  mRpS25 (139762918): small subunit ribosomal protein S25 [K17404]
  mRpS26 (139749132): small subunit ribosomal protein S26 [K17405]
  139758771: small subunit ribosomal protein S27 [K17406]
  mRpS28 (139760191): small subunit ribosomal protein S28 [K17407]
  mRpS29 (139765867): small subunit ribosomal protein S29 [K17408]
  mRpS30 (139751854): small subunit ribosomal protein S30 [K17409]
  mRpS34 (139756529): small subunit ribosomal protein S34 [K17412]
  mRpS35 (139765233): small subunit ribosomal protein S35 [K17413]
  139745818: small subunit ribosomal protein S36 [K17414]
  mRpL37 (139762858): large subunit ribosomal protein L37 [K17418]
  mRpL38 (139757452): large subunit ribosomal protein L38 [K17419]
  mRpL39 (139746879): large subunit ribosomal protein L39 [K17420]
  mRpL41 (139761623): large subunit ribosomal protein L41 [K17422]
  mRpL42 (139761392): large subunit ribosomal protein L42 [K17423]
  mRpL43 (139758752): large subunit ribosomal protein L43 [K17424]
  mRpL44 (139760817): large subunit ribosomal protein L44 [K17425; EC 3.1.26.-]
  mRpL47 (139749785): large subunit ribosomal protein L47 [K17428]
  mRpL48 (139747289): large subunit ribosomal protein L48 [K17429]
  mRpL49 (139758403): large subunit ribosomal protein L49 [K17430]
  mRpL50 (139750314): large subunit ribosomal protein L50 [K17431]
  mRpL51 (139762849): large subunit ribosomal protein L51 [K17432]
  mRpL52 (139752775): large subunit ribosomal protein L52 [K17433]
  mRpL54 (139756348): large subunit ribosomal protein L54 [K17435]
  mRpL55 (139747304): large subunit ribosomal protein L55 [K17436]
  139754195: pentatricopeptide repeat domain-containing protein 3 (small subunit ribosomal protein S39) [K17659]
